Organism: Streptomyces argyrophylli. Proteins placed by automatic annotation (unreviewed entries).

Sub-pathway: acetyl-CoA from acetate
Step 1 of 2: acetate kinase (EC 2.7.2.1). Genes: ackA (HKX69_10665, A0A6M4PIN2)
  acetate + ATP = acetyl phosphate + ADP [RHEA:11352]
Step 2 of 2: phosphate acetyltransferase (EC 2.3.1.8). Genes: pta (HKX69_10660, A0A6M4PGE8)
  acetyl-CoA + phosphate = acetyl phosphate + CoA [RHEA:19521]

Pathway: acetyl-CoA biosynthesis (metabolic intermediate biosynthesis) in Streptomyces argyrophylli.
